# Protein modification > acetylation

Organism: Setaria viridis
Source: MapMan bin assignment (PLAZA 5.0)

Protein modification > acetylation > NatA N-terminal acetylase complex (2):
LOC117863781 LOC117857602

Protein modification > acetylation > NatB N-terminal acetylase complex (2):
LOC117838465, LOC117847248

Protein modification > acetylation > NatC N-terminal acetylase complex (2):
- LOC117833109 (N-alpha-acetyltransferase MAK3)
- LOC117841431 (uncharacterized LOC117841431)

Protein modification > acetylation > N-terminal acetylase (NatD) (1):
LOC117865531

Protein modification > acetylation > N-terminal acetylase (NatE) (1):
LOC117854629

Protein modification > acetylation > N-terminal acetylase (NAA70) (2):
LOC117841466, LOC117860048

Protein modification > acetylation > N-terminal acetylase (NAA60) (1):
- LOC117835423 (histone acetyltransferase MCC1)

Identifier: 18.2
Parent bin: Protein modification
Child terms with annotated genes: Protein modification > acetylation > NatA N-terminal acetylase complex (2); Protein modification > acetylation > NatB N-terminal acetylase complex (2); Protein modification > acetylation > NatC N-terminal acetylase complex (2); Protein modification > acetylation > N-terminal acetylase (NatD) (1); Protein modification > acetylation > N-terminal acetylase (NatE) (1); Protein modification > acetylation > N-terminal acetylase (NAA70) (2); Protein modification > acetylation > N-terminal acetylase (NAA60) (1)
